A KEGG organism pathway
Organism: Lysobacter helvus (Prokaryotes > Bacteria > other Gammaproteobacteria > Lysobacter)
Projected from a reference pathway through KEGG orthologs, so not all of it need apply to this organism.

Interactions and regulation (reference wiring, genes placed by orthology):
  Key: -> activation, -| inhibition, => induced expression, =| repressed expression, --- binding, -+- dissociation, ..> indirect effect, -/- lost interaction, ... state change.
  LYSHEL_05750 [MMAB] -> Cob(II)alamin (binding/association)

Genes:
  LYSHEL_05750: ATP--cobalamin adenosyltransferase [K00798; EC 2.5.1.17]
  metH2 (LYSHEL_30240): methionine synthase [K00548; EC 2.1.1.13]
  metH1 (LYSHEL_30230): 5-methyltetrahydrofolate--homocysteine methyltransferase [K00548; EC 2.1.1.13]

Name of this pathway: Cobalamin transport and metabolism - Lysobacter helvus
KEGG pathway lhx04980
Class: Organismal Systems > Digestive system
